Ribosome 50S subunit in Pradoshia D12

Genome GCF_008935075.1 (Bacilli); 32 of 33 orthologous groups present.

- RplA, Ribosomal protein L1 (COG0081): F7984_RS00580 (WP_066103025.1, 229 aa)
- RplB, Ribosomal protein L2 (COG0090): F7984_RS00665 (WP_066102974.1, 276 aa)
- RplC, Ribosomal protein L3 (COG0087): F7984_RS00650 (WP_066102983.1, 209 aa)
- RplD, Ribosomal protein L4 (COG0088): F7984_RS00655 (WP_066102980.1, 208 aa)
- RplE, Ribosomal protein L5 (COG0094): F7984_RS00710 (WP_066102948.1, 179 aa)
- RplF, Ribosomal protein L6P/L9E (COG0097): F7984_RS00725 (WP_066102944.1, 178 aa)
- RplI, Ribosomal protein L9 (COG0359): F7984_RS18765 (WP_066109684.1, 148 aa)
- RplJ, Ribosomal protein L10 (COG0244): F7984_RS00585 (WP_066103022.1, 168 aa)
- RplK, Ribosomal protein L11 (COG0080): F7984_RS00575 (WP_066103028.1, 141 aa)
- RplL, Ribosomal protein L7/L12 (COG0222): F7984_RS00590 (WP_066103019.1, 120 aa)
- RplM, Ribosomal protein L13 (COG0102): F7984_RS00820 (WP_066102895.1, 145 aa)
- RplN, Ribosomal protein L14 (COG0093): F7984_RS00700 (WP_066102954.1, 122 aa)
- RplO, Ribosomal protein L15 (COG0200): F7984_RS00745 (WP_066102932.1, 146 aa)
- RplP, Ribosomal protein L16/L10AE (COG0197): F7984_RS00685 (WP_066102961.1, 144 aa)
- RplQ, Ribosomal protein L17 (COG0203): F7984_RS00795 (WP_066102910.1, 120 aa)
- RplR, Ribosomal protein L18 (COG0256): F7984_RS00730 (WP_066102942.1, 120 aa)
- RplS, Ribosomal protein L19 (COG0335): F7984_RS06710 (WP_066100509.1, 114 aa)
- RplT, Ribosomal protein L20 (COG0292): F7984_RS14990 (WP_066108802.1, 119 aa)
- RplU, Ribosomal protein L21 (COG0261): F7984_RS14350 (WP_066105519.1, 102 aa)
- RplV, Ribosomal protein L22 (COG0091): F7984_RS00675 (WP_066102967.1, 113 aa)
- RplW, Ribosomal protein L23 (COG0089): F7984_RS00660 (WP_066102977.1, 94 aa)
- RplX, Ribosomal protein L24 (COG0198): F7984_RS00705 (WP_066102951.1, 103 aa)
- RplY, Ribosomal protein L25 (general stress protein Ctc) (COG1825): F7984_RS00275 (WP_151675498.1, 203 aa)
- RpmA, Ribosomal protein L27 (COG0211): F7984_RS14340 (WP_066105513.1, 96 aa)
- RpmB, Ribosomal protein L28 (COG0227): F7984_RS06605 (WP_066100570.1, 62 aa)
- RpmC, Ribosomal protein L29 (COG0255): F7984_RS00690 (WP_066102959.1, 66 aa)
- RpmD, Ribosomal protein L30/L7E (COG1841): F7984_RS00740 (WP_066102935.1, 60 aa)
- RpmE, Ribosomal protein L31 (COG0254): F7984_RS18125 (WP_066109340.1, 72 aa)
- RpmF, Ribosomal protein L32 (COG0333): F7984_RS06290 (WP_066100735.1, 57 aa)
- RpmG, Ribosomal protein L33 (COG0267): F7984_RS00560 (WP_077248002.1, 50 aa), F7984_RS13590 (WP_066105110.1, 49 aa)
- RpmI, Ribosomal protein L35 (COG0291): F7984_RS14995 (WP_049669916.1, 66 aa)
- RpmJ, Ribosomal protein L36 (COG0257): F7984_RS00775 (WP_017473641.1, 37 aa)
Not found in this genome: RpmH (COG0230)
